Pathway: Arginine and proline metabolism - Candidatus Symbiobacter mobilis
KEGG pathway cbx00330
Organism: Candidatus Symbiobacter mobilis (Prokaryotes > Bacteria > Betaproteobacteria > Symbiobacter)
Projected from a reference pathway through KEGG orthologs, so not all of it need apply to this organism.
Class: Metabolism > Amino acid metabolism

[Proline biosynthesis, glutamate => proline (module M00015, complete in this genome)]
1) L-Glutamate => L-Glutamyl 5-phosphate. ATP + L-Glutamate <=> ADP + L-Glutamyl 5-phosphate (R00239, EC 2.7.2.11). Catalysed by glutamate 5-kinase: proB (Cenrod_2530).
2) L-Glutamyl 5-phosphate => L-Glutamate 5-semialdehyde. L-Glutamate 5-semialdehyde + Orthophosphate + NADP+ <=> L-Glutamyl 5-phosphate + NADPH + H+ (R03313, EC 1.2.1.41). Catalysed by glutamate-5-semialdehyde dehydrogenase: proA (Cenrod_2115).
3) L-Glutamate 5-semialdehyde <=> (S)-1-Pyrroline-5-carboxylate. L-Glutamate 5-semialdehyde <=> (S)-1-Pyrroline-5-carboxylate + H2O (R03314). Non-enzymatic.
4) (S)-1-Pyrroline-5-carboxylate <=> L-Proline. L-Proline + NADP+ <=> (S)-1-Pyrroline-5-carboxylate + NADPH + H+ (R01251, EC 1.5.1.2). Catalysed by pyrroline-5-carboxylate reductase: proC (Cenrod_0723).

[Polyamine biosynthesis, arginine => agmatine => putrescine => spermidine (module M00133, partly present)]
1) L-Arginine => Agmatine. L-Arginine <=> Agmatine + CO2 (R00566, EC 4.1.1.19). Catalysed by arginine decarboxylase: ldcC (Cenrod_0364).
2) Agmatine => Putrescine. Reaction R01157. No gene is listed for this step.
3) New starting compound: S-Adenosyl-L-methionine => S-Adenosylmethioninamine. Reaction R00178. No gene is listed for this step.
4) S-Adenosylmethioninamine + Putrescine => Spermidine. S-Adenosylmethioninamine + Putrescine <=> 5'-Methylthioadenosine + Spermidine (R01920, EC 2.5.1.16). Catalysed by spermidine synthase: Cenrod_1993.

[Further reactions]
(S)-1-Pyrroline-5-carboxylate <=> L-Proline. L-Proline + NAD+ <=> (S)-1-Pyrroline-5-carboxylate + NADH + H+ (R01248, EC 1.5.1.2). Catalysed by pyrroline-5-carboxylate reductase: proC.
Creatinine <=> Creatine. Creatinine + H2O <=> Creatine (R01884, EC 3.5.2.10). Catalysed by creatinine amidohydrolase: Cenrod_0376.
L-1-Pyrroline-3-hydroxy-5-carboxylate => Hydroxyproline. Hydroxyproline + NAD+ <=> L-1-Pyrroline-3-hydroxy-5-carboxylate + NADH + H+ (R03291, EC 1.5.1.2). Catalysed by pyrroline-5-carboxylate reductase: proC.
L-1-Pyrroline-3-hydroxy-5-carboxylate => Hydroxyproline. Hydroxyproline + NADP+ <=> L-1-Pyrroline-3-hydroxy-5-carboxylate + NADPH + H+ (R03293, EC 1.5.1.2). Catalysed by pyrroline-5-carboxylate reductase: proC.

[Modules complete in this genome]
Proline biosynthesis, glutamate => proline (M00015)
